Organism: Canis lupus familiaris

Receptors in cell-cell communication lists:
- NPR3: listed by ConnectomeDB2025; inferred from the human pair; PMID 17951249
- PTPRU: listed by ConnectomeDB2025; inferred from the human pair; PMID 36178190

Ligand: OSTN